Ectoine biosynthesis in Halomonas binhaiensis

Class: Amine and polyamine biosynthesis. Proteins placed by automatic annotation (unreviewed entries).

Sub-pathway: L-ectoine from L-aspartate 4-semialdehyde
Step 1 of 3: diaminobutyrate--2-oxoglutarate transaminase (EC 2.6.1.76). Genes: ectB (E4T21_09850, A0A5C1NG24), ectB (E4T21_15075, A0A5C1NGA6)
  L-2,4-diaminobutanoate + 2-oxoglutarate = L-aspartate 4-semialdehyde + L-glutamate [RHEA:11160]
Step 2 of 3: diaminobutyrate acetyltransferase (EC 2.3.1.178). Genes: ectA (E4T21_09855, A0A5C1NDR8)
  L-2,4-diaminobutanoate + acetyl-CoA = (2S)-4-acetamido-2-aminobutanoate + CoA + H(+) [RHEA:16901]
Step 3 of 3: ectoine synthase (EC 4.2.1.108). Genes: E4T21_12485 (A0A5C1NEX4), ectC (E4T21_09845, A0A5C1NG12)
  (2S)-4-acetamido-2-aminobutanoate = L-ectoine + H2O [RHEA:17281]
